Hopanoid biosynthesis in Candidatus Uabimicrobium amorphum

Class: Secondary metabolite biosynthesis. Proteins placed by automatic annotation (unreviewed entries).

Other members. Genes: UABAM_06659 (A0A5S9F716), UABAM_04164 (A0A5S9IQH8)
